# Chromatin organisation > post-translational histone modification > histone methylation > lysine methylation > COMPASS histone trimethylation complex > component WDR5

Organism: Spirodela polyrhiza
Source: MapMan bin assignment (MapMan store resource 545)

Genes assigned to this bin (2):
- spipo2g0106900
- spipo9g0012500

Identifier: 12.3.1.1.1.3
Parent bin: Chromatin organisation > post-translational histone modification > histone methylation > lysine methylation > COMPASS histone trimethylation complex
